NAD biosynthesis in Tateyamaria omphalii DOK1-4

Genome GCF_001969365.1 (Alphaproteobacteria); 5 of 9 orthologous groups present.

- NadB, Aspartate oxidase (COG0029; EC 1.4.3.16): BWR18_RS17210 (WP_157598816.1, 585 aa)
- PncB, Nicotinate phosphoribosyltransferase (COG1488; EC 6.3.4.21): BWR18_RS17710 (WP_076629740.1, 430 aa)
- NadD, Nicotinate mononucleotide adenylyltransferase (COG1057; EC 2.7.7.18): BWR18_RS19190 (WP_076629999.1, 198 aa)
- NadE, NAD+ synthase (COG0171; EC 6.3.1.5): BWR18_RS19045 (WP_076629973.1, 552 aa)
- PncC, Nicotinamide mononucleotide deamidase (COG1546; EC 3.5.1.42): BWR18_RS07845 (WP_076627460.1, 157 aa)
Not found in this genome: NadA (COG0379), NadC (COG0157), NadR (COG1056), NadR3 (COG3172)
